Glycine biosynthesis in Pedobacter cryophilus

Class: Amino-acid biosynthesis. Proteins placed by automatic annotation (unreviewed entries).

Sub-pathway: glycine from L-serine
Step 1 of 1: glycine hydroxymethyltransferase (EC 2.1.2.1). Genes: glyA (FA046_02555, A0A4U1C833)
  (6R)-5,10-methylene-5,6,7,8-tetrahydrofolate + glycine + H2O = (6S)-5,6,7,8-tetrahydrofolate + L-serine [RHEA:15481]
